# Amino acid metabolism > degradation > arginine > urease accessory protein activities

Organism: Oryza brachyantha
Source: MapMan bin assignment (PLAZA 5.0)

Amino acid metabolism > degradation > arginine > urease accessory protein activities > urease accessory protein (ureD) (2):
- OB02G14760
- OB02G45570

Amino acid metabolism > degradation > arginine > urease accessory protein activities > urease accessory protein (ureF) (1):
LOC102699928

Amino acid metabolism > degradation > arginine > urease accessory protein activities > urease accessory protein (ureG) (1):
- LOC102699865 (urease accessory protein G)

Identifier: 4.2.1.3
Parent bin: Amino acid metabolism > degradation > arginine
Child terms with annotated genes: Amino acid metabolism > degradation > arginine > urease accessory protein activities > urease accessory protein (ureD) (2); Amino acid metabolism > degradation > arginine > urease accessory protein activities > urease accessory protein (ureF) (1); Amino acid metabolism > degradation > arginine > urease accessory protein activities > urease accessory protein (ureG) (1)
